Reactions without an EC number in the metabolic network bigg_iEK1008 of Mycobacterium tuberculosis (strain ATCC 25618 / H37Rv) (part 2 of 2)

- FAD 3 (FAD_3): Tetsanoyl-CoA + CoA + FAD + NAD(+) => Docosanoyl-CoA + acetyl-CoA + FADH2 + NADH [cytoplasm]. Genes: 18480 alternative complexes formed from fadE17, echA12, fadA4, fadB2, fadB3, fadB5, fadB4, fadA5, fadA6, fadA3, fadA2, Rv0859, echA13, echA14, echA17, echA19, echA20, echA6, echA8, echA5, echA3, echA4, echA15, echA16, echA11, echA10, echA2, echA18, echA9, echA7, echA21, echA1, Rv3374, fadE2, fadE12, fadE25, fadE28, fadE29, fadE34, fadE26, fadE27, fadE5, fadE22, fadE8, fadE21, fadE19, fadE9, fadE31, fadE30, fadE33, mbtN, fadE20, fadE15, fadE35, fadE16, fadE36, fadE13, fadE23, fadE24, fadE7, fadE6, fadE18, Rv0215c, fadE4, fadE1, fadE32, fadE10
- FAD 4 (FAD_4): Docosanoyl-CoA + CoA + FAD + NAD(+) => 1-eicosanoyl-CoA + acetyl-CoA + FADH2 + NADH [cytoplasm]. Genes: 18480 alternative complexes formed from fadE17, echA12, fadA4, fadB2, fadB3, fadB5, fadB4, fadA5, fadA6, fadA3, fadA2, Rv0859, echA13, echA14, echA17, echA19, echA20, echA6, echA8, echA5, echA3, echA4, echA15, echA16, echA11, echA10, echA2, echA18, echA9, echA7, echA21, echA1, Rv3374, fadE2, fadE12, fadE25, fadE28, fadE29, fadE34, fadE26, fadE27, fadE5, fadE22, fadE8, fadE21, fadE19, fadE9, fadE31, fadE30, fadE33, mbtN, fadE20, fadE15, fadE35, fadE16, fadE36, fadE13, fadE23, fadE24, fadE7, fadE6, fadE18, Rv0215c, fadE4, fadE1, fadE32, fadE10
- FAD 5 (FAD_5): 1-eicosanoyl-CoA + CoA + FAD + NAD(+) => Octadecanoyl-CoA + acetyl-CoA + FADH2 + NADH [cytoplasm]. Genes: 18480 alternative complexes formed from fadE17, echA12, fadA4, fadB2, fadB3, fadB5, fadB4, fadA5, fadA6, fadA3, fadA2, Rv0859, echA13, echA14, echA17, echA19, echA20, echA6, echA8, echA5, echA3, echA4, echA15, echA16, echA11, echA10, echA2, echA18, echA9, echA7, echA21, echA1, Rv3374, fadE2, fadE12, fadE25, fadE28, fadE29, fadE34, fadE26, fadE27, fadE5, fadE22, fadE8, fadE21, fadE19, fadE9, fadE31, fadE30, fadE33, mbtN, fadE20, fadE15, fadE35, fadE16, fadE36, fadE13, fadE23, fadE24, fadE7, fadE6, fadE18, Rv0215c, fadE4, fadE1, fadE32, fadE10
- FAD 6 (FAD_6): Octadecanoyl-CoA + CoA + FAD + NAD(+) => Hexadecanoyl-CoA + acetyl-CoA + FADH2 + NADH [cytoplasm]. Genes: 18480 alternative complexes formed from fadE17, echA12, fadA4, fadB2, fadB3, fadB5, fadB4, fadA5, fadA6, fadA3, fadA2, Rv0859, echA13, echA14, echA17, echA19, echA20, echA6, echA8, echA5, echA3, echA4, echA15, echA16, echA11, echA10, echA2, echA18, echA9, echA7, echA21, echA1, Rv3374, fadE2, fadE12, fadE25, fadE28, fadE29, fadE34, fadE26, fadE27, fadE5, fadE22, fadE8, fadE21, fadE19, fadE9, fadE31, fadE30, fadE33, mbtN, fadE20, fadE15, fadE35, fadE16, fadE36, fadE13, fadE23, fadE24, fadE7, fadE6, fadE18, Rv0215c, fadE4, fadE1, fadE32, fadE10
- FAD 7 (FAD_7): Hexadecanoyl-CoA + CoA + FAD + NAD(+) => acetyl-CoA + tetradecanoyl-CoA + FADH2 + NADH [cytoplasm]. Genes: 18480 alternative complexes formed from fadE17, echA12, fadA4, fadB2, fadB3, fadB5, fadB4, fadA5, fadA6, fadA3, fadA2, Rv0859, echA13, echA14, echA17, echA19, echA20, echA6, echA8, echA5, echA3, echA4, echA15, echA16, echA11, echA10, echA2, echA18, echA9, echA7, echA21, echA1, Rv3374, fadE2, fadE12, fadE25, fadE28, fadE29, fadE34, fadE26, fadE27, fadE5, fadE22, fadE8, fadE21, fadE19, fadE9, fadE31, fadE30, fadE33, mbtN, fadE20, fadE15, fadE35, fadE16, fadE36, fadE13, fadE23, fadE24, fadE7, fadE6, fadE18, Rv0215c, fadE4, fadE1, fadE32, fadE10
- FAD 8 (FAD_8): tetradecanoyl-CoA + CoA + FAD + NAD(+) => dodecanedioyl-CoA + acetyl-CoA + FADH2 + NADH [cytoplasm]. Genes: 18480 alternative complexes formed from fadE17, echA12, fadA4, fadB2, fadB3, fadB5, fadB4, fadA5, fadA6, fadA3, fadA2, Rv0859, echA13, echA14, echA17, echA19, echA20, echA6, echA8, echA5, echA3, echA4, echA15, echA16, echA11, echA10, echA2, echA18, echA9, echA7, echA21, echA1, Rv3374, fadE2, fadE12, fadE25, fadE28, fadE29, fadE34, fadE26, fadE27, fadE5, fadE22, fadE8, fadE21, fadE19, fadE9, fadE31, fadE30, fadE33, mbtN, fadE20, fadE15, fadE35, fadE16, fadE36, fadE13, fadE23, fadE24, fadE7, fadE6, fadE18, Rv0215c, fadE4, fadE1, fadE32, fadE10
- FAD 9 (FAD_9): dodecanedioyl-CoA + CoA + FAD + NAD(+) => 1-decanoyl-CoA + acetyl-CoA + FADH2 + NADH [cytoplasm]. Genes: 18480 alternative complexes formed from fadE17, echA12, fadA4, fadB2, fadB3, fadB5, fadB4, fadA5, fadA6, fadA3, fadA2, Rv0859, echA13, echA14, echA17, echA19, echA20, echA6, echA8, echA5, echA3, echA4, echA15, echA16, echA11, echA10, echA2, echA18, echA9, echA7, echA21, echA1, Rv3374, fadE2, fadE12, fadE25, fadE28, fadE29, fadE34, fadE26, fadE27, fadE5, fadE22, fadE8, fadE21, fadE19, fadE9, fadE31, fadE30, fadE33, mbtN, fadE20, fadE15, fadE35, fadE16, fadE36, fadE13, fadE23, fadE24, fadE7, fadE6, fadE18, Rv0215c, fadE4, fadE1, fadE32, fadE10
- MNXR90624 (FBPA): 2 Alpha,alpha-Trehalose 6-mycolate + H2O => alpha,alpha-trehalose + Trehalose dimycolate (alpha mycolate + ketomycolate) [cytoplasm]. Genes: fbpA and fbpB and fbpC and fbpD
- MNXR80417 (GLGB): 1,4-alpha-D-glucan => alpha-maltotetraose [cytoplasm]. Genes: Rv3031 and glgB
- GLGE (GLGE): Alpha-maltose 1-phosphate => 2 1,4-alpha-D-glucan + phosphate [cytoplasm]. Genes: glgE
- GLGP (GLGP): 1,4-alpha-D-glucan + alpha-maltotetraose + 2 phosphate => 2 D-glucopyranose 1-phosphate [cytoplasm]. Genes: glgP
- GLYCS II (GLYCS_II): (R)-S-lactoylglutathione + H2O => (S)-lactate + H(+) + glutathione [cytoplasm]. Genes: TB27.3 or Rv0911
- GSEALD (GSEALD): NADPH + 2 H(+) + L-glutamate => NADP(+) + (S)-4-amino-5-oxopentanoate + H2O [cytoplasm]
- RXN-11409 (GTP8OXO): GTP + H2O => 8-oxo-GTP [cytoplasm]
- MNXR76953 (HDAD): 9,10-disecoandrosta-1(10),2-dien-4-oate + H2O => (2Z,4Z)-2-Hydroxyhexa-2,4-dienoic acid + 3-[(3aS,4S,7aS)-7a-Methyl-1,5-dioxo-octahydro-1H-inden-4-yl]propanoic acid [cytoplasm]. Genes: hsaD
- HDECH (HDECH): (9Z)-hexadecenoate + sn-glycerol 3-phosphate <=> 1-hexadecanoyl-sn-glycero-3-phosphate + H2O [cytoplasm]
- HIAA (HIAA): 3-[(3aS,4S,5R,7aS)-5-hydroxy-7a-methyl-1-oxo-octahydro-1H-inden-4-yl]-3-oxopropanoyl-CoA + H2O => 3-[(3aS,4S,5R,7aS)-5-hydroxy-7a-methyl-1-oxo-octahydro-1H-indene-4-carboxylate + acetyl-CoA [cytoplasm]
- HIPA (HIPA): 3-[(3aS,4S,7aS)-7a-Methyl-1,5-dioxo-octahydro-1H-inden-4-yl]propanoic acid + NADH => 3-[(3aS,4S,7aS)-7a-Methyl-1-hydroxy-5-oxo-octahydro-1H-inden-4-yl]propanoic acid + NAD(+) [cytoplasm]
- HIPB (HIPB): 3-[(3aS,4S,7aS)-7a-Methyl-1,5-dioxo-octahydro-1H-inden-4-yl]propanoyl-CoA + NADH => 5-hydroxy-3-[(3aS,4S,5R,7aS)-7a-methyl-1,5-dioxo-octahydro-1H-inden-4-yl]propanoyl-CoA + NAD(+) [cytoplasm]
- HMEDR (HMEDR): Hmbpp c + NADH => NAD(+) + isopentenyl diphosphate + H2O [cytoplasm]. Genes: Rv3382c or lytB2
- HMEDS (HMEDS): 2-C-methyl-D-erythritol 2,4-cyclic diphosphate + 2 a reduced ferredoxin [iron-sulfur] cluster => Hmbpp c + 2 an oxidized ferredoxin [iron-sulfur] cluster + H2O [cytoplasm]. Genes: gcpE
- HOAS (HOAS): 2-oxoglutarate + glyoxylate => 2-hydroxy-3-oxoadipate + CO2 [cytoplasm]. Genes: Rv1248c
- MNXR75761 (HSA): Secophenol + FMNH2 + O2 => 3,4-Dihydroxy-9,10-secoandrosta-1,3,5(10)-triene-9,17-dione + FMN + H2O [cytoplasm]. Genes: hsaA and hsaB
- R04597 (HSAC): 3,4-Dihydroxy-9,10-secoandrosta-1,3,5(10)-triene-9,17-dione + O2 => 9,10-disecoandrosta-1(10),2-dien-4-oate [cytoplasm]. Genes: hsaC
- R09960 (HSAE): (2Z,4Z)-2-Hydroxyhexa-2,4-dienoic acid + H2O => 4-Hydroxy-2-oxohexanoic acid [cytoplasm]. Genes: hsaE
- IPDAB (IPDAB): 3-[(3aS,4S,7aS)-7a-Methyl-1-hydroxy-5-oxo-octahydro-1H-inden-4-yl]propanoic acid + CoA + ATP => 5-hydroxy-3-[(3aS,4S,5R,7aS)-7a-methyl-1,5-dioxo-octahydro-1H-inden-4-yl]propanoyl-CoA + diphosphate + AMP [cytoplasm]. Genes: Rv3551 and Rv3552
- IPDPUDCT (IPDPUDCT): 3 H(+) + (2E,6E,10E)-geranylgeranyl diphosphate + 7 isopentenyl diphosphate => 7 diphosphate + undecaprenyl diphosphate [cytoplasm]. Genes: Rv2361c
- ISCS (ISCS): L-alanine + an oxidized ferredoxin [iron-sulfur] cluster <=> Fe(2+) + L-cysteine [cytoplasm]. Genes: csd or iscS
- R09860 (KSH): Androsta-1,4-diene-3,17-dione + NADH + O2 => 9alpha-Hydroxyandrosta-1,4-diene-3,17-dione + NAD(+) + H2O [cytoplasm]. Genes: kshA and kshB
- MNXR85993 (KSTD): androst-4-ene-3,17-dione + NAD(+) => Androsta-1,4-diene-3,17-dione + NADH [cytoplasm]. Genes: kstD
- MNXR84636 (LIPW): Phosphatidylcholine + H2O => 1,2-Diacyl-sn-glycerol + phosphocholine [cytoplasm]. Genes: lipL or lipC or lipI or lipJ or lipN or lipU or lipV or nlhH or lipQ or mesT or lipF or lipM or lipR or lipO or lipP or Rv1104 or Rv1105 or lipT or lipE or lipD or lipW or lipG or plcA or plcB or plcC or MTCY28.21c or mbtJ
- LIPY (LIPY): 9 Triacylglycerol + 10 H2O => 2 hexadecanoate + 9 1,2-Diacyl-sn-glycerol + 2 hexacosanoate + 4 octadecanoate + eicosanoate [cytoplasm]. Genes: lipY
- RXN-12960 (MAK): Alpha-maltose 1-phosphate + ADP <=> D-maltose + ATP [cytoplasm]. Genes: mak
- MANT1 (MANT1): (E,E,E,E,E,E,E,Z,Z) decaprenyl mannose phosphate + Phosphatidylinositol mannoside tetra-mannose (tuberculosis) => Lipomannoside + trans,octa-cis-decaprenyl phosphate [cytoplasm]. Genes: mptA and Rv1635c and Rv2181
- MAS3 (MAS3): Mycocerosic acid synthase + hexadecanoyl-CoA => Hexadecanoyl-MAS + CoA [cytoplasm]. Genes: mas
- MBTA1 (MBTA1): N6-Hydroxy-L-lysine + N6-Hydroxy-L-lysine coupled to malonyl group + NADH + L-threonine + acetoacetate + salicylate => NAD(+) + a mycobactin + 6 H2O [cytoplasm]. Genes: mbtE and mbtA and mbtB and Rv2377c and mbtF and mbtC and mbtD
- MBTA3 (MBTA3): N6-Hydroxy-L-lysine + N6-Hydroxy-L-lysine coupled to malonyl group + NADH + L-threonine + acetoacetate + salicylate => Mycobactin with malonyl group + NAD(+) + 6 H2O [cytoplasm]. Genes: mbtE and mbtA and mbtB and Rv2377c and mbtF and mbtC and mbtD
- MNXR6565 (MBTG): N6-Hydroxy-L-lysine + NADP(+) + H2O <=> L-lysine + NADPH + O2 [cytoplasm]. Genes: mbtG
- MBTK3 (MBTK3): N6-Hydroxy-L-lysine + carboxyacetyl-[acyl-carrier protein] => N6-Hydroxy-L-lysine coupled to malonyl group + acyl carrier protein [cytoplasm]. Genes: mbtK
- Heme Degredation MhuD (MHUD1): heme b + O2 + H2O => Mycobilin + Fe(2+) [cytoplasm]. Genes: Rv3592
- MMPL8 (MMPL8): 2 Hydroxyphthioceranoyl-CoA + SL1278 (SL-1 precursor) => 2 CoA + sulfolipid I [cytoplasm]. Genes: mmpL8
- MNXR85919 (MOAE1): cyclic pyranopterin phosphate + 2 MoaD Protein with thiocarboxylate => molybdopterin + 2 MoaD Protein with carboxylate [cytoplasm]. Genes: (Rv3322c and moaE1) or (Rv3322c and moaE2)
- MNXR63860 (MOBA): GMP + molybdopterin + NAD(+) => NADH + Molybdopterin guanine dinucleotide + H2O [cytoplasm]. Genes: mobA
- MNXR88174 (MOEB1): hydrogen sulfide + ATP + MoaD Protein with carboxylate => diphosphate + AMP + MoaD Protein with thiocarboxylate [cytoplasm]. Genes: iscS and moeB1
- MYCOE (MYCOE): 4 acyl carrier protein + Keto mycolate (1 cyclopropanated rings) + mycolate + Keto mycolate (2 cyclopropanated rings) + Methoxy mycolate (2 cyclopropanated rings) + 7 H2O => 4 C78-alpha-mycolate-ACP + 6 CO2 [cytoplasm]
- MNXR90581 (MYCOPP): C78-alpha-mycolate-ACP + D-Mannosyl-1-phosphoundecaprenol => C78-alpha-mycolate-PP + acyl carrier protein [cytoplasm]. Genes: Rv3802c
- MNXR21171 (NAGINS): 1-O-(2-Acetamido-2-deoxy-alpha-D-glucopyranosyl)-1D-myo-inositol 3-phosphate + H2O <=> 1D-myo-inositol 2-acetamido-2-deoxy-alpha-D-glucopyranoside + phosphate [cytoplasm]
- MNXR61204 (NAGINSP): UDP-N-acetyl-alpha-D-glucosamine + 1D-myo-inositol 3-phosphate => 1-O-(2-Acetamido-2-deoxy-alpha-D-glucopyranosyl)-1D-myo-inositol 3-phosphate + UDP [cytoplasm]. Genes: mshA
- Nitronate Monooxygenase (NMO): FMNH2 + ethanolamine + O2 => nitrite + FMN + acetaldehyde [cytoplasm]. Genes: Rv2781c or Rv3553 or Rv1894c or Rv0021c or Rv1533
- R05611 (OPP): 3 H(+) + all-trans-heptaprenyl diphosphate + isopentenyl diphosphate => diphosphate + octaprenyl diphosphate [cytoplasm]
- MNXR90564 (OTSB1): Cytoplasmic trehalosemonomycolate-P + H2O => Alpha,alpha-Trehalose 6-mycolate + phosphate [cytoplasm]. Genes: Rv3400 or MTCY39.11c
- PAPA1 (PAPA1): Hydroxyphthioceranoyl-CoA + SL659 => SL1278 (SL-1 precursor) + CoA [cytoplasm]. Genes: papA1
- PAPA2 (PAPA2): hexadecanoyl-CoA + 2-O-sulfo-alpha,alpha-trehalose => SL659 + CoA [cytoplasm]. Genes: papA2
- PDBL 3 (PDBL_3): D-ribulose 5-phosphate + L-glutamine + dihydroxyacetone phosphate => pyridoxal 5'-phosphate + H(+) + L-glutamate + phosphate + 3 H2O [cytoplasm]. Genes: MTCY1A10.27 and snoP
- PDBL 4 (PDBL_4): alpha-D-ribofuranose 5-phosphate + L-glutamine + dihydroxyacetone phosphate => pyridoxal 5'-phosphate + 3 H(+) + L-glutamate + phosphate + 3 H2O [cytoplasm]. Genes: MTCY1A10.27 and snoP
- PHBADA (PHBADA): dTDP-beta-L-rhamnose + 4-hydroxybenzoate => Rhamnose-benzoic acid + dTDP [cytoplasm]. Genes: Rv2962c
- PHBADB (PHBADB): Rhamnose-benzoic acid + S-adenosyl-L-methionine => P-hydroxybenzoic acid derivative I + S-adenosyl-L-homocysteine [cytoplasm]. Genes: Rv2959c
- PHBADC (PHBADC): P-hydroxybenzoic acid derivative I + dTDP-beta-L-rhamnose + GDP-L-fucose => Glycosylated p-HBAD I + GDP + dTDP [cytoplasm]. Genes: Rv2957 and Rv2958c
- PHBADD (PHBADD): Glycosylated p-HBAD I + 3 S-adenosyl-L-methionine => P-hydroxybenzoic acid derivative II + 3 S-adenosyl-L-homocysteine [cytoplasm]
- PKS121 (PKS121): Hexacosanoyl-CoA + 5 malonyl-CoA + 5 (S)-methylmalonyl-CoA + 20 NADPH => PENTA-METHYL-TRICONTANOYL + 11 CoA + 20 NADP(+) + 10 CO2 + 8 H2O [cytoplasm]. Genes: pks12
- PKS122 (PKS122): PENTA-METHYL-TRICONTANOYL + CoA => PENTA-METHYL-TRICONTANOYL-COA + H2O [cytoplasm]. Genes: pks12
- PKS2 (PKS2): Hexadecanoyl-MAS + malonyl-CoA + 7 (S)-methylmalonyl-CoA + 15 NADPH => Hydroxyphthioceranoyl-CoA + Mycocerosic acid synthase + 7 CoA + 15 NADP(+) + 8 CO2 + 7 H2O [cytoplasm]. Genes: pks2
- MNXR76028 (PPM1): GDP-alpha-D-mannose + Undecaprenyl phosphate => D-Mannosyl-1-phosphoundecaprenol + GDP [cytoplasm]. Genes: ppm1
- MNXR76960 (PRCOA1): CoA-20-hydroxy-cholest-4-en-3-one C5 side chain => propanoyl-CoA + androst-4-ene-3,17-dione [cytoplasm]. Genes: ltp2
- RXN-12540 (ROSFE): Fe(2+) + H2O2 => Fe(3+) + 2 H2O [cytoplasm]
- SR1 (SR1): 2-hydroxy-3-oxoadipate => 5-hydroxylevulinc acid + CO2 [cytoplasm]
- MNXR87026 (TAG): 10 1,2-Diacyl-sn-glycerol + Nonadecan-1-ol-CoA + Pentadecanoyl-CoA + hexacosanoyl-CoA + eicosanoyl-CoA + 3 octadecanoyl-CoA + 2 hexadecanoyl-CoA => 10 Triacylglycerol + 10 CoA [cytoplasm]. Genes: tgs1 or tgs2 or tgs3 or tgs4 or Rv1425 or Rv1760 or Rv0221 or Rv2285 or Rv2484c or Rv3087 or Rv3371 or Rv3480c or Rv3740c or Rv0895 or Rv3233c
- Tuberculosinyl diphosphate diphosphohydrolase (tuberculosinol forming) (TBSNLS1): Tuberculosinyl diphosphate + H2O => Tuberculosinol + diphosphate [cytoplasm]. Genes: Rv3378c
- Tuberculosinyl diphosphate diphosphohydrolase (isotuberculosinol forming) (TBSNLS2): Tuberculosinyl diphosphate + H2O => (13S)-edaxadiene + diphosphate [cytoplasm]. Genes: Rv3378c
- RXN-14039 (TBSNLS3): Tuberculosinyl diphosphate + H2O => (13R)-edaxadiene + diphosphate [cytoplasm]. Genes: Rv3378c
- Halima-5(6),13-dien-15-yl-diphosphate lyase (cyclizing) (TBSYNLDPS): (2E,6E,10E)-geranylgeranyl diphosphate => Tuberculosinyl diphosphate [cytoplasm]. Genes: Rv3377c
- TMMYCO (TMMYCO): C78-alpha-mycolate-PP + alpha,alpha-trehalose 6-phosphate => D-Mannosyl-1-phosphoundecaprenol + Cytoplasmic trehalosemonomycolate-P [cytoplasm]. Genes: Rv1288 or Rv0774c or Rv0519c
- TREP (TREP): alpha,alpha-trehalose + phosphate => D-glucose + D-glucopyranose 1-phosphate [cytoplasm]. Genes: Rv3401
- MNXR86764 (TREY): 2 1,4-alpha-D-glucan + H2O => alpha,alpha-trehalose [cytoplasm]. Genes: treX and treY and treZ
- MANAT1 (MANAT1): hexadecanoyl-CoA + Phosphatidylinositol mannoside (tuberculosis) => CoA + a 1,2-diacyl-sn-glycero-3-phospho-[alpha-D-6-acyl-mannopyranosyl-(1<->6)-D-myo-inositol] [cytoplasm]. Genes: Rv2611c
- MANAT2 (MANAT2): PIM2 + hexadecanoyl-CoA => CoA + Acyl phosphatidylinositol mannoside di-mannose (tuberculosis) [cytoplasm]. Genes: Rv2611c
- MANAT3 (MANAT3): hexadecanoyl-CoA + Acyl phosphatidylinositol mannoside di-mannose (tuberculosis) => Di-acyl phosphatidylinositol mannoside di-mannose (tuberculosis) + CoA [cytoplasm]
- MYC1CYC1 (MYC1CYC1): S-adenosyl-L-methionine + Alpha meroacid ACP => S-adenosyl-L-homocysteine + Cyclopropanated alpha meroacid ACP (1 cyclopropane ring) [cytoplasm]. Genes: pcaA
- MYC1CYC2 (MYC1CYC2): S-adenosyl-L-methionine + Methoxy meroacid ACP => S-adenosyl-L-homocysteine + Cyclopropanated methoxy-meroacid ACP (1 cyclopropane ring) [cytoplasm]. Genes: pcaA
- MYC1CYC3 (MYC1CYC3): S-adenosyl-L-methionine + Keto meroacid ACP => S-adenosyl-L-homocysteine + Cyclopropanated keto-meroacid ACP (1 cyclopropane ring) [cytoplasm]. Genes: pcaA
- MYC1CYC4 (MYC1CYC4): S-adenosyl-L-methionine + Methyl hydroxy methoxy meroacid ACP => S-adenosyl-L-homocysteine + Cyclopropanated methyl hydroxy methoxy meroacid ACP (1 cyclopropane ring) [cytoplasm]. Genes: cmaA2 or mmaA2
- Mycolic Acid Cyclopropanation (MYC1CYC5): S-adenosyl-L-methionine + Methyl hydroxy keto meroacid ACP (1 cyclopropane ring) => S-adenosyl-L-homocysteine + Cyclopropanated methyl hydroxy keto meroacid ACP (1 cyclopropane ring) [cytoplasm]. Genes: mmaA2
- MYC1M1 (MYC1M1): S-adenosyl-L-methionine + Methoxy meroacid ACP + H2O => S-adenosyl-L-homocysteine + Methyl hydroxy methoxy meroacid ACP [cytoplasm]. Genes: cmaA2 or mmaA2 or mmaA1 or mmaA4
- MYC1M2 (MYC1M2): S-adenosyl-L-methionine + Keto meroacid ACP + H2O => S-adenosyl-L-homocysteine + Methyl hydroxy keto meroacid ACP (1 cyclopropane ring) [cytoplasm]. Genes: cmaA2 or mmaA2 or mmaA1 or mmaA4
- MYC2CYC1 (MYC2CYC1): S-adenosyl-L-methionine + Cyclopropanated alpha meroacid ACP (1 cyclopropane ring) => S-adenosyl-L-homocysteine + Cyclopropanated alpha meroacid ACP (2 cyclopropane rings) [cytoplasm]. Genes: mmaA2
- MYC2CYC2 (MYC2CYC2): S-adenosyl-L-methionine + Cyclopropanated methoxy-meroacid ACP (1 cyclopropane ring) => S-adenosyl-L-homocysteine + Cyclopropanated methoxy-meroacid ACP (2 cyclopropane rings) [cytoplasm]. Genes: mmaA2
- MYC2CYC3 (MYC2CYC3): S-adenosyl-L-methionine + Cyclopropanated keto-meroacid ACP (1 cyclopropane ring) => S-adenosyl-L-homocysteine + Cyclopropanated keto-meroacid ACP (2 cyclopropane rings) [cytoplasm]. Genes: mmaA2
- PGLS (PGLS): 4 S-adenosyl-L-methionine + Fucose rhamnose rhamnose phenol phthiocerol dimycocerosate (Mtb) => 4 S-adenosyl-L-homocysteine + Phenolic glycolipid (Mtb) [cytoplasm]
- Phosphatidylglycerol synthase (C16:0,C19:0) (PGSA160190): sn-glycerol 3-phosphate + Cdp diacylglycerol (C16:0, C19:0) => CMP + Phosphatidylglycerophosphate (hexadecanoyl, tuberculostearoyl, C16:0, C19:0) [cytoplasm]. Genes: pgsA3
- PGSA190 (PGSA190): sn-glycerol 3-phosphate + Cdp diacylglycerol (C19:0, C19:0) => CMP + Phosphatidylglycerophosphate (dituberculostearoyl, C19:0) [cytoplasm]. Genes: pgsA2 or pgsA3
- PHTHS2 (PHTHS2): S-adenosyl-L-methionine + NADPH + Phenolic phthiodiolone => S-adenosyl-L-homocysteine + NADP(+) + Phenolphtiocerol [cytoplasm]. Genes: Rv2951c and Rv2952
- PREPTHS2 (PREPTHS2): 2 malonyl-CoA + 2 (S)-methylmalonyl-CoA + 10 NADPH + Phenol palmitic acid ACP => 4 CoA + 10 NADP(+) + 2 CO2 + Phenolic phthiocerol precursor bound ACP + 5 H2O [cytoplasm]. Genes: ppsA or ppsB or ppsC or ppsD or ppsE
- TATS (TATS): hexadecanoate + alpha,alpha-trehalose + Hepta-methyl triacontanoic acid (C30:0, plus 7 methyl branches) + 2 Octa-methyl tetracontatricosanoic acid (C34:0, 8 methyl-branched carbons) => tetra-acyl trehalose + 4 H2O [cytoplasm]
- TDMS3 (TDMS3): alpha,alpha-trehalose + Keto mycolate (1 cyclopropanated rings) + mycolate => Trehalose dimycolate (alpha mycolate + ketomycolate) + 2 H2O [cytoplasm]
- TDMS4 (TDMS4): alpha,alpha-trehalose + mycolate + Keto mycolate (2 cyclopropanated rings) => Trehalose dimycolate (alpha mycolate + methoxymycolate) + 2 H2O [cytoplasm]
- TMHAS6 (TMHAS6): alpha,alpha-trehalose + Trehalose dimycolate (alpha mycolate + methoxymycolate) + Trehalose dimycolate (alpha mycolate + ketomycolate) => Tetramycolyl hexaarabinoside (tdm3 + tdm4 + tre) (Mtb) + 2 H2O [cytoplasm]
- UGGPT3 (UGGPT3): UDP-N-acetyl-alpha-D-glucosamine + Undecaprenyl-diphospho-N-glycolylmuramoyl-L-alanyl-D-glutamyl-meso-2,6-diaminopimeloyl-D-alanyl-D-alanine => UDP + Undecaprenyl-diphospho-N-glycolylmuramoyl-(N-acetylglucosamine)-L-ala-D-glu-meso-2,6-diaminopimeloyl-D-ala-D-ala [cytoplasm]. Genes: murG
- UGMDDS2 (UGMDDS2): D-alanyl-D-alanine + ATP + UDP-N-glycolylmuramoyl-L-alanyl-D-gamma-glutamyl-meso-2,6-diaminopimelate => ADP + UDP-N-glycolylmuramoyl-L-alanyl-D-glutamyl-meso-2,6-diaminopimeloyl-D-alanyl-D-alanine + phosphate [cytoplasm]. Genes: murF
- Hydroxymethylpyrimidine kinase (CTP) (HMPK2): CTP + 4-amino-5-hydroxymethyl-2-methylpyrimidine => CDP + 4-amino-2-methyl-5-(phosphooxymethyl)pyrimidine + H(+) [cytoplasm]. Genes: thiD
- Hydroxymethylpyrimidine kinase (UTP) (HMPK3): UTP + 4-amino-5-hydroxymethyl-2-methylpyrimidine => UDP + 4-amino-2-methyl-5-(phosphooxymethyl)pyrimidine + H(+) [cytoplasm]. Genes: thiD
- Hydroxymethylpyrimidine kinase (GTP) (HMPK4): GTP + 4-amino-5-hydroxymethyl-2-methylpyrimidine => GDP + 4-amino-2-methyl-5-(phosphooxymethyl)pyrimidine + H(+) [cytoplasm]. Genes: thiD
- Adenosine kinase (ADNK3): GTP + adenosine => GDP + AMP + H(+) [cytoplasm]. Genes: adoK
- Adenosine kinase (ADNK4): adenosine + dGTP => AMP + H(+) + dGDP [cytoplasm]. Genes: adoK
- CDP-Diacylglycerol pyrophostatase (C16:0, C19:0) (CDAPPA160190): Cdp diacylglycerol (C16:0, C19:0) + H2O => CMP + 1,2-sn-glycerol 3-phosphate [cytoplasm]. Genes: cdh
- CDP diacylglycerol inositon 3-phosphatidyltransferase (CDPPT160190): myo-inositol + Cdp diacylglycerol (C16:0, C19:0) => CMP + Phosphatidyl 1D myo inositol (C16:0, C19:0) [cytoplasm]. Genes: pgsA1
- CDP-diacylglycerol synthetase (C16:0, C19:0) (DASYN160190): CTP + 1,2-sn-glycerol 3-phosphate => diphosphate + Cdp diacylglycerol (C16:0, C19:0) [cytoplasm]. Genes: cdsA
- FAS200 (FAS200): malonyl-CoA + 2 NADPH + 3 H(+) + octadecanoate => CoA + 2 NADP(+) + CO2 + eicosanoate + H2O [cytoplasm]. Genes: inhA and fas and pks15 and fabG2
- FASm180 (FASm180): 4 malonyl-CoA + (S)-methylmalonyl-CoA + 10 NADPH + octanoate => 10-methylstearic acid + 5 CoA + 10 NADP(+) + 5 CO2 + 5 H2O [cytoplasm]. Genes: pks17 or pks8
- NO (NO): nitric oxide + superoxide => nitrate [cytoplasm]
- Undecaprenyl-diphosphate synthase (UDPDPS): all-trans-decaprenyl diphosphate + 3 H(+) + isopentenyl diphosphate => diphosphate + undecaprenyl diphosphate [cytoplasm]. Genes: Rv2361c
- UDPDPS2 (UDPDPS2): isopentenyl diphosphate + (E,E,E,E,E,E,E,Z,Z) Decaprenyl diphosphate => diphosphate + undecaprenyl diphosphate [cytoplasm]. Genes: Rv2361c
- Glycolate oxidase (GLYCTO3): MK-8 + glycolate => Menaquinol 8 + glyoxylate [cytoplasm]. Genes: Rv1257c
- MCBTS2 (MCBTS2): (9Z)-octadecenoyl-CoA + (R)-3-hydroxybutanoate + 2 L-lysine + ATP + salicylate + 2 O2 + L-serine => ADP + CoA + a mycobactin + CO2 + phosphate + 5 H2O [cytoplasm]. Genes: mbtE and mbtA and mbtB and mbtG and mbtF and mbtC and mbtD
- 2C-methyl-D-erythritol 2,4 cyclodiphosphate dehydratase (MECDPDH): 2-C-methyl-D-erythritol 2,4-cyclic diphosphate => 1-hydroxy-2-methyl-2-(E)-butenyl 4-diphosphate + H2O [cytoplasm]
- NADH dehydrogenase (menaquinone-8 & 0 protons) (NADH10): NADH + MK-8 + H(+) => NAD(+) + Menaquinol 8 [cytoplasm]. Genes: Rv0082 and nuoA and nuoB and nuoC and nuoD and nuoE and nuoF and nuoG and nuoH and nuoI and nuoK and nuoL and nuoM and nuoN and nuoJ
- Methionine oxidation (spontaneous) (METOX1s): H2O2 + L-methionine => L-methionine (S)-S-oxide + H2O [cytoplasm]
- Methionine oxidation 2 (spontaneous) (METOX2s): H2O2 + L-methionine => L-methionine (R)-S-oxide + H2O [cytoplasm]
- (R05217): 2 Precorrin 3 A + O2 => 2 Precorrin 3B [cytoplasm]. Genes: cobG
- Rhamnosyltransferase (LPS O16 antigen biosynthesis) (O16RHAT): dTDP-beta-L-rhamnose + Undecaprenyl diphospho N-acetyl-glucosamine => Rhamanosyl-N-acetylglucosamyl-undecaprenyl diphosphate + dTDP + H(+) [cytoplasm]. Genes: wbbL1 and wbbL2
- MNXR84736 (COB2): NADH + 2 Vitamin B12r <=> 2 Cbl + NAD(+) + H(+) [cytoplasm]
- MNXR79418 (MOEA1): adenylyl-molybdopterin + molybdate => Mo-molybdopterin + AMP + H2O [cytoplasm]. Genes: moeA1 or MTV037.02c
- 2-phospho-L-lactate synthase (2PLS): GTP + (S)-lactate => GDP + (2S)-2-phospholactate [cytoplasm]
- S-adenosylmethione:2-demthylmenaquinone methyltransferase (menaquinone 8) (AMMQT8): S-adenosyl-L-methionine + 2-demethylmenaquinone-8 => S-adenosyl-L-homocysteine + Menaquinol 8 [cytoplasm]
- S-adenosylmethione:2-demethylmenaquinone methyltransferase (AMMQT8_2): S-adenosyl-L-methionine + 2-demethylmenaquinone-8 => S-adenosyl-L-homocysteine + MK-8 + H(+) [cytoplasm]
- DCPDPS (DCPDPS): farnesyl diphosphate + 7 isopentenyl diphosphate => 7 diphosphate + (E,E,E,E,E,E,E,Z,Z) Decaprenyl diphosphate [cytoplasm]
- Galactofuranose transferse (M tb) (GALFT): 30 UDP-alpha-D-galactofuranose + Rhamanosyl-N-acetylglucosamyl-undecaprenyl diphosphate + H2O => 30 UDP + Galactofuranosyl(30)-rhamanosyl-N-acetylglucosamyl-undecaprenyl diphosphate (M tb) [cytoplasm]. Genes: glfT1 and glfT2
- Decaprenylphosphoryl ribose, arabinofuranose isomerization (DCPE): Decaprenylphosphoryl-beta-D-arabinofuranose <=> Decaprenylphosphoryl-beta-D-5-ribose [cytoplasm]. Genes: dprE1 and dprE2
- 1,4-dihydroxy-2-naphthoate octaprenyltransferase (DHNAOT): octaprenyl diphosphate + 1,4-dihydroxy-2-naphthoate => diphosphate + CO2 + 2-demethylmenaquinone-8 [cytoplasm]. Genes: menA
- FETRANS (FETRANS): a mycobactin + Fe(2+) <=> Iron(II) mycobactin T [cytoplasm]
- Fumarate reductase (FRD2): Menaquinol 8 + fumarate => MK-8 + succinate [cytoplasm]. Genes: (sdhD and sdhA and sdhB and sdhC) or (sdhD and sdhA and Rv0247c and sdhC) or (sdhD and sdhA and Rv0248c and sdhC)
- Acyl-CoA Carboxylase (ACCC_1): hexacosanoyl-CoA + CO2 <=> Carboxy hexacosanoyl-CoA + H2O [cytoplasm]. Genes: accA3 and accD4 and accD5
- AGPAT190 (AGPAT190): 10methyl stearyoyl-ACP + 1-Acyl-sn-glycerol 3-phosphate (branched C19:0) => acyl carrier protein + 1,2-sn-glycerol 3-phosphate [cytoplasm]. Genes: plsC or Rv2182c
- ARACHTA (ARACHTA): eicosanoyl-CoA + acyl carrier protein <=> CoA + Eicosanoyl-ACP (n-C20:0) [cytoplasm]
- Biotin synthase (ala-L producing) (BTS2): (4R,5S)-dethiobiotin + L-cysteine <=> L-alanine + biotin [cytoplasm]. Genes: bioB
- CDAPPA190 (CDAPPA190): Cdp diacylglycerol (C19:0, C19:0) + H2O => CMP + 1,2-sn-glycerol 3-phosphate [cytoplasm]. Genes: cdh
- CDPPT160 (CDPPT160): 1,2-dihexadecanoyl-sn-glycero-3-CDP + myo-inositol => CMP + Phosphatidyl 1D myo inositol [cytoplasm]. Genes: pgsA1
- CLPNS160190 (CLPNS160190): Cardiolipin (dihexadecanoyl, dimethylstearoyl) + glycerol <=> 2 Phosphatidylglycerol (hexadecanoyl, methylstearoyl) [cytoplasm]. Genes: pgsA2
- CMCBTFU (CMCBTFU): Iron(III) chelated carboxymycobactin T (R=8 carbon, final carbon is carboxyl group) => Fe(3+) + Carboxymycobactin T (R=8 carbon, final carbon is carboxyl group) [cytoplasm]. Genes: irtA and irtB and MTCY274.26c
- CYO1b (CYO1b): 4 Ferrocytochrome + O2 => 4 Ferricytochrome c + 2 H2O [cytoplasm]. Genes: ctaD and ctaC and ctaE and Rv1451
- DASYN190190 (DASYN190190): CTP + 1,2-sn-glycerol 3-phosphate => diphosphate + Cdp diacylglycerol (C19:0, C19:0) [cytoplasm]. Genes: cdsA
- Decaprenyl-diphosphatase (DCPDP): (E,E,E,E,E,E,E,Z,Z) Decaprenyl diphosphate + H2O => trans,octa-cis-decaprenyl phosphate + phosphate [cytoplasm]. Genes: Rv2136c
- DCPDPP (DCPDPP): trans,octa-cis-decaprenylphospho-beta-D-ribofuranose 5-phosphate + H2O => Decaprenylphosphoryl-beta-D-5-ribose + phosphate [cytoplasm]. Genes: Rv3807c
- FACOALPHDCA (FACOALPHDCA): diphosphate + AMP + Phenol palmitic coenzyme A <=> CoA + ATP + Phenol palmitic acid [cytoplasm]
- FACOALPREPH (FACOALPREPH): diphosphate + AMP + Phthiocerol precursor bound coenzyme A <=> CoA + ATP + Phthiocerol precursor [cytoplasm]. Genes: fadD26
- FAH4 (FAH4): NADPH + Octa-methyl tetracontatricosanoic acid (C34:0, 8 methyl-branched carbons) + O2 => NADP(+) + 10 hydroxy octa-methyl tetracontatricosanoic acid (C34:0, 8 methyl-branched carbons, 1 hydroxylated carbon) + H2O [cytoplasm]
- FAO10 (FAO10): 9 CoA + 7 FAD + (9Z)-octadecenoate + 8 NAD(+) + ATP + 8 H2O => 9 acetyl-CoA + 7 FADH2 + diphosphate + 8 NADH + AMP + 22 H(+) [cytoplasm]. Genes: fadA4 and fadB2 and fadB and Rv0859 and Rv1144
- FAO11 (FAO11): (9Z)-hexadecenoate + 8 CoA + 6 FAD + 7 NAD(+) + ATP + 7 H2O => 8 acetyl-CoA + 6 FADH2 + diphosphate + 7 NADH + AMP + 19 H(+) [cytoplasm]. Genes: fadA4 and fadB2 and fadB and Rv0859 and Rv1144
- Fatty acid synthase n C161 (FAS161): malonyl-CoA + 3 NADPH + 4 H(+) + tetradecanoate + O2 => (9Z)-hexadecenoate + CoA + 3 NADP(+) + CO2 + 3 H2O [cytoplasm]. Genes: inhA and fas and pks15 and fabG2
- Fatty acid synthase n C181 (FAS181): hexadecanoate + malonyl-CoA + 3 NADPH + 4 H(+) + O2 => CoA + (9Z)-octadecenoate + 3 NADP(+) + CO2 + 3 H2O [cytoplasm]. Genes: inhA and fas and pks15 and fabG2
- Fatty acid synthase n C240 lumped reaction (FAS240_L): 3 malonyl-CoA + 6 NADPH + octadecanoate => Tetracosanoate n C240 + 3 CoA + 6 NADP(+) + 3 CO2 + 3 H2O [cytoplasm]. Genes: inhA and fas and pks15 and fabG2
- Fatty acid synthase n C260 (FAS260): malonyl-CoA + Tetracosanoate n C240 + 2 NADPH => CoA + 2 NADP(+) + CO2 + hexacosanoate + H2O [cytoplasm]. Genes: inhA and fas and pks15 and fabG2
- FASm1601 (FASm1601): hexadecanoate + (S)-methylmalonyl-CoA + 2 NADPH + 4 H(+) => Methyl stearate + CoA + 2 NADP(+) + CO2 + H2O [cytoplasm]. Genes: pks17 or pks8
- FASm1801 (FASm1801): Methyl stearate + (S)-methylmalonyl-CoA + 2 NADPH => CoA + 2 NADP(+) + CO2 + Di-methyl arachic acid + H2O [cytoplasm]. Genes: pks17 or pks8
- FASm2001 (FASm2001): (S)-methylmalonyl-CoA + 2 NADPH + Di-methyl arachic acid => CoA + 2 NADP(+) + CO2 + Tri-methyl behenic acid + H2O [cytoplasm]. Genes: pks17 or pks8
- FASm2002 (FASm2002): (S)-methylmalonyl-CoA + 2 NADPH + octadecanoate => CoA + 2 NADP(+) + CO2 + Methyl arachidic acid + H2O [cytoplasm]. Genes: pks17 or pks8
- FASm220 (FASm220): (S)-methylmalonyl-CoA + 2 NADPH + eicosanoate => CoA + 2 NADP(+) + CO2 + Methyl behenic acid + H2O [cytoplasm]. Genes: mas
- FASm2201 (FASm2201): (S)-methylmalonyl-CoA + 2 NADPH + Tri-methyl behenic acid => CoA + 2 NADP(+) + CO2 + Tri-methyl lignoceric acid + H2O [cytoplasm]. Genes: mas
- FASm2202 (FASm2202): (S)-methylmalonyl-CoA + 2 NADPH + Methyl arachidic acid => CoA + 2 NADP(+) + CO2 + Di-methyl behenic acid + H2O [cytoplasm]. Genes: mas
- FASm240 (FASm240): (S)-methylmalonyl-CoA + 2 NADPH + Methyl behenic acid => CoA + 2 NADP(+) + CO2 + Dimethyl lignoceric acid + H2O [cytoplasm]. Genes: mas
- FASm2401 (FASm2401): (S)-methylmalonyl-CoA + 2 NADPH + Tri-methyl lignoceric acid => CoA + 2 NADP(+) + CO2 + Penta-methyl hexacosanoate + H2O [cytoplasm]. Genes: mas
- FASm260 (FASm260): (S)-methylmalonyl-CoA + 2 NADPH + Dimethyl lignoceric acid => CoA + 2 NADP(+) + CO2 + Tri-methyl hexacosanoate + H2O [cytoplasm]. Genes: mas
- FASm2601 (FASm2601): (S)-methylmalonyl-CoA + 2 NADPH + Penta-methyl hexacosanoate => CoA + 2 NADP(+) + CO2 + Hexa-methyl octacosanoate + H2O [cytoplasm]. Genes: mas
- FASm280 (FASm280): (S)-methylmalonyl-CoA + 2 NADPH + Tri-methyl hexacosanoate => CoA + 2 NADP(+) + CO2 + Tetra-methyl octacosanoate + H2O [cytoplasm]. Genes: mas
- FASm2801 (FASm2801): (S)-methylmalonyl-CoA + 2 NADPH + Hexa-methyl octacosanoate => CoA + 2 NADP(+) + CO2 + Hepta-methyl triacontanoic acid (C30:0, plus 7 methyl branches) + H2O [cytoplasm]. Genes: mas
- FASm2802 (FASm2802): (S)-methylmalonyl-CoA + 2 NADPH + Tetra-methyl hexacosanoate => CoA + 2 NADP(+) + CO2 + Penta-methyl octacosanoate + H2O [cytoplasm]. Genes: mas
- FASm300 (FASm300): (S)-methylmalonyl-CoA + 2 NADPH + Penta-methyl octacosanoate => CoA + 2 NADP(+) + CO2 + Hexa-methyl triacontanoic acid (C30:0, plus 6 methyl branches) + H2O [cytoplasm]. Genes: mas
- FASm3001 (FASm3001): (S)-methylmalonyl-CoA + 2 NADPH + Hepta-methyl triacontanoic acid (C30:0, plus 7 methyl branches) => CoA + Octa-methyl dotriacontanoic acid (C32:0 with 7 methyl branches) + 2 NADP(+) + CO2 + H2O [cytoplasm]. Genes: mas
- FASm320 (FASm320): (S)-methylmalonyl-CoA + 2 NADPH + Hexa-methyl triacontanoic acid (C30:0, plus 6 methyl branches) => CoA + 2 NADP(+) + CO2 + Hepta-methyl dotriacontanoic acid (7 methyl branches) + H2O [cytoplasm]. Genes: mas
- FASm340 (FASm340): (S)-methylmalonyl-CoA + 2 NADPH + Hepta-methyl dotriacontanoic acid (7 methyl branches) => CoA + 2 NADP(+) + CO2 + Octa-methyl tetracontatricosanoic acid (C34:0, 8 methyl-branched carbons) + H2O [cytoplasm]. Genes: mas
- FCLT2 (FCLT2): protoporphyrin IX + Iron(II) mycobactin T => heme b + a mycobactin [cytoplasm]. Genes: hemZ
- FORMCOAL (FORMCOAL): diphosphate + AMP + formyl-CoA <=> CoA + ATP + formate [cytoplasm]
- (BIOMASS__2): 0.001211 Acyl phosphatidylinositol mannoside tetra-mannose (tuberculosis) + 0.000731 Arabinan-arabinofuranose-galactofuranosyl(30)-rhamanosyl-N-acetylglucosamyl-undecaprenyl diphosphate (M tb) + 0.005859 Cardiolipin (dihexadecanoyl, dimethylstearoyl) + 0.23515 hexadecanoate + 0.0295 C78-alpha-mycolate-PP + 0.0064 Hydroxyphthioceranoyl-CoA + 0.24365 GMP + 0.0088 UTP + 0.25095 CMP + 0.0168 GTP + 0.0168 CTP + 0.0008 (6S)-5,6,7,8-tetrahydrofolate + 0.0001 GDP-alpha-D-mannose + 0.40596 L-alanine + 0.095802 10-methylstearic acid + 0.074917 L-histidine + 0.047699 L-asparagine + 0.01094 (9Z)-hexadecenoate + 0.001274 Di-acyl phosphatidylinositol mannoside di-mannose (tuberculosis) + 0.13803 L-proline + 0.0132 CoA + 0.00581 Phosphatidylglycerol (dimethylstearoyl, C19:0) + 0.001106 Tetramycolyl hexaarabinoside (tdm1 + tdm2 +tre) (Mtb) + 0.0011 Tetramycolyl hexaarabinoside (tdm1 + tdm3 + tre) (Mtb) + 0.001104 Tetramycolyl hexaarabinoside (tdm1 + tdm4 + tre) (Mtb) + 0.001097 Tetramycolyl hexaarabinoside (tdm2 + tdm3 + tre) (Mtb) + 0.000977 Undecaprenyl-diphospho-N-glycolylmuramoyl-(N-acetylglucosamine)-L-ala-D-glu-meso-2,6-diaminopimeloyl-D-ala-D-ala + 0.095065 D-mannose + 0.2352 1,4-alpha-D-glucan + 0.0347 S-adenosyl-L-methionine + 0.16315 D-glucose + 0.2352 alpha-maltotetraose + 0.0008 siroheme + 0.23018 N-acetyl-alpha-D-glucosamine 1-phosphate + 0.0222 FMN + 0.0129 FAD + 0.00797 alpha,alpha-trehalose + 0.03909 L-lysine + 0.20471 L-leucine + 0.002793 UDP-N-acetyl-alpha-D-muramate + 0.009849 (9Z)-octadecenoate + 0.0008 Fe(II)-heme o + 0.021723 D-ribose + 0.12031 L-aspartate + 0.087731 L-isoleucine + 0.020124 L-tryptophan + 0.0152 NAD(+) + 0.006491 alpha,alpha-trehalose 6-phosphate + 0.0136 NADP(+) + 0.20583 L-valine + 0.0118 Menaquinol 8 + 60 ATP + 0.031756 L-tyrosine + 0.0008 Fe(2+) + 0.0008 Fe(3+) + 0.006487 dipalmitoyl phosphatidylglycerol + 0.0008 Heme A + 0.13571 L-threonine + 0.01885 Peptidoglycan subunit (for Mycobacterium tuberculosis) + 0.0008 a reduced ferredoxin [iron-sulfur] cluster + 0.0008 an oxidized ferredoxin [iron-sulfur] cluster + 0.058352 hexacosanoate + 0.034837 octadecanoate + 0.0008 thiamine diphosphate + 0.0102 dATP + 0.015676 eicosanoate + 0.33581 glycine + 0.012193 tetradecanoate + 0.004061 1,2-dihexadecanoyl-sn-glycero-3-phosphoethanolamine + 0.0194 dGTP + 0.0194 dCTP + 0.05812 L-glutamine + 0.0102 dTTP + 0.006474 2-O-sulfo-alpha,alpha-trehalose + 0.003492 dAMP + 0.001488 Acyl phosphatidylinositol mannoside di-mannose (tuberculosis) + 0.006798 1,2-sn-glycerol 3-phosphate + 0.001681 a 1,2-diacyl-sn-glycero-3-phospho-[alpha-D-6-acyl-mannopyranosyl-(1<->6)-D-myo-inositol] + 0.001335 Acyl phosphatidylinositol mannoside tri-mannose (tuberculosis) + 0.0131 mycothiol + 0.001008 Undecaprenyl-diphospho-N-acetylmuramoyl-(N-acetylglucosamine)-L-alanyl-gamma-D-glutamyl-L-lysyl-D-alanyl-D-alanine + 0.00724 1,2-dihexadecanoyl-sn-glycero-3-phosphate + 0.2326 L-serine + 0.022 L-cysteine + 0.034889 L-methionine + 0.12042 L-arginine + 0.000986 Undecaprenyl-diphospho-N-acetylmuramoyl-(N-acetylglucosamine)-L-ala-D-glu-meso-2,6-diaminopimeloyl-D-ala-D-ala + 0.090007 L-glutamate + 0.048102 L-phenylalanine + 0.00784 Methyl behenic acid + 0.01885 Peptidoglycan subunit (for Mycobacterium tuberculosis) + 0.006453 Phenol palmitic acid + 0.00613 Phosphatidylglycerol (hexadecanoyl, methylstearoyl) + 0.001266 Phosphatidylinositol mannoside penta-mannose (tuberculosis) + 0.001403 Phosphatidylinositol mannoside tetra-mannose (tuberculosis) + 0.001573 Phosphatidylinositol mannoside tri-mannose (tuberculosis) + 0.001154 PIM6 + 0.006407 1,2-sn-glycerol 3-phosphate + 0.001176 tetra-acyl trehalose + 0.001008 undecaprenyldiphospho-N-acetyl-(N-acetylglucosaminyl)muramoyl-L-alanyl-D-glutamyl-L-lysyl-D-alanyl-D-alanine + 0.0184 glycerol + 0.001251 Penta-acyl trehalose + 60 H2O => biomass + 60 ADP + 60 phosphate [cytoplasm]
